Organism: Neolewinella aurantiaca. Proteins placed by automatic annotation (unreviewed entries).

Sub-pathway: chorismate from D-erythrose 4-phosphate and phosphoenolpyruvate
Step 3 of 7: 3-dehydroquinate dehydratase (EC 4.2.1.10). Genes: aroQ (FUA23_11925, A0A5C7FFW5)
  3-dehydroquinate = 3-dehydroshikimate + H2O [RHEA:21096]
Step 5 of 7: shikimate kinase (EC 2.7.1.71). Genes: aroK (FUA23_00660, A0A5C7FLZ0)
  shikimate + ATP = 3-phosphoshikimate + ADP + H(+) [RHEA:13121]
Step 6 of 7: 3-phosphoshikimate 1-carboxyvinyltransferase (EC 2.5.1.19). Genes: FUA23_13500 (A0A5C7FQF9)
  3-phosphoshikimate + phosphoenolpyruvate = 5-O-(1-carboxyvinyl)-3-phosphoshikimate + phosphate [RHEA:21256]
Step 7 of 7: chorismate synthase (EC 4.2.3.5). Genes: aroC (FUA23_04890, A0A5C7FZN7)
  5-O-(1-carboxyvinyl)-3-phosphoshikimate = chorismate + phosphate [RHEA:21020]

Pathway: chorismate biosynthesis (metabolic intermediate biosynthesis) in Neolewinella aurantiaca.
